Non-homologous end-joining - Paracoccus ferrooxidans
KEGG pathway pfeo03450
Organism: Paracoccus ferrooxidans (Prokaryotes > Bacteria > Alphaproteobacteria > Paracoccus)
Genes are placed on KEGG's reference pathway by orthology. The organism may not use every step.
Class: Genetic Information Processing > Replication and repair

Nonhomologous end joining (NHEJ) eliminates DNA double-strand breaks (DSBs) by direct ligation. NHEJ involves binding of the KU heterodimer to double-stranded DNA ends, recruitment of DNA-PKcs (MRX complex in yeast), processing of ends, and recruitment of the DNA ligase IV (LIG4)-XRCC4 complex, which brings about ligation. A recent study shows that bacteria accomplish NHEJ using just two proteins (Ku and DNA ligase), whereas eukaryotes require many factors. NHEJ repairs DSBs at all stages of the cell cycle, bringing about the ligation of two DNA DSBs without the need for sequence homology, and so is error-prone.

Genes
* ligD (E3U26_19760): DNA ligase D [K01971; EC 6.5.1.1]
* E3U26_22315: hypothetical protein [K01971; EC 6.5.1.1]
* E3U26_17270: Ku protein [K10979]
* E3U26_19755: Ku protein [K10979]
